EMBL GEMs Ochrovirga pacifica S85: Methylglyoxal Metabolism
Organism: Ochrovirga pacifica S85
4 reactions and 4 genes.
The model file names no subsystems; reactions are grouped by the subsystem or pathway that their identifiers have in BiGG, VMH, KEGG or MetaCyc, so a group may be only a fragment of its pathway.

1. Methylglyoxal synthase, EC 4.2.3.3
   Dihydroxyacetone phosphate → Methylglyoxal + Phosphate  (cytosol)
   Genes: WP_010135636.1 (can also be spontaneous)

2. Aldose reductase (methylglyoxal), EC 1.1.1.-
   H+ + Methylglyoxal + NADPH → Acetol + NADP+  (cytosol)
   Genes: WP_010135867.1

3. Lactoylglutathione lyase, EC 4.4.1.5
   Reduced glutathione + Methylglyoxal → (R)-S-Lactoylglutathione  (cytosol)
   Genes: WP_010134477.1

4. Hydroxyacylglutathione hydrolase, EC 3.1.2.6
   H2O + (R)-S-Lactoylglutathione → Reduced glutathione + H+ + D-Lactate  (cytosol)
   Genes: WP_010135139.1

Genes: WP_010135867.1, WP_010135139.1, WP_010134477.1, WP_010135636.1